L-leucine biosynthesis in Bifidobacterium primatium

Class: Amino-acid biosynthesis. Proteins placed by automatic annotation (unreviewed entries).

Sub-pathway: L-leucine from 3-methyl-2-oxobutanoate
Step 1 of 4: 2-isopropylmalate synthase (EC 2.3.3.13). Genes: leuA (CS006_09650, A0A2M9H6E8)
  3-methyl-2-oxobutanoate + acetyl-CoA + H2O = (2S)-2-isopropylmalate + CoA + H(+) [RHEA:21524]
Step 2 of 4: 3-isopropylmalate dehydratase (EC 4.2.1.33). Genes: leuD (CS006_04220, A0A2M9H8X1), leuC (CS006_04215, A0A2M9H8Y1)
  (2R,3S)-3-isopropylmalate = (2S)-2-isopropylmalate [RHEA:32287]
Step 3 of 4: 3-isopropylmalate dehydrogenase (EC 1.1.1.85). Genes: leuB (CS006_01930, A0A2M9HAW2)
  (2R,3S)-3-isopropylmalate + NAD(+) = 4-methyl-2-oxopentanoate + CO2 + NADH [RHEA:32271]
Step 4 of 4: branched-chain-amino-acid transaminase (EC 2.6.1.42). Genes: CS006_07000 (A0A2M9H853)
  L-leucine + 2-oxoglutarate = 4-methyl-2-oxopentanoate + L-glutamate [RHEA:18321]
  L-isoleucine + 2-oxoglutarate = (S)-3-methyl-2-oxopentanoate + L-glutamate [RHEA:24801]
  L-valine + 2-oxoglutarate = 3-methyl-2-oxobutanoate + L-glutamate [RHEA:24813]
